Organism: Pseudoclavibacter chungangensis. Proteins placed by automatic annotation (unreviewed entries).

Sub-pathway: (S)-dihydroorotate from bicarbonate
Step 1 of 3: carbamoyl-phosphate synthase (glutamine-hydrolyzing) (EC 6.3.5.5); glutaminase (EC 3.5.1.2). Genes: carA (F8O01_07850, A0A7J5BU27)
  hydrogencarbonate + L-glutamine + 2 ATP + H2O = carbamoyl phosphate + L-glutamate + 2 ADP + phosphate + 2 H(+) [RHEA:18633]
  L-glutamine + H2O = L-glutamate + NH4(+) [RHEA:15889]
Step 1 of 3: carbamoyl-phosphate synthase (glutamine-hydrolyzing) (EC 6.3.5.5); carbamoyl-phosphate synthase (ammonia) (EC 6.3.4.16). Genes: carB (F8O01_07845, A0A7J5BU98)
  hydrogencarbonate + L-glutamine + 2 ATP + H2O = carbamoyl phosphate + L-glutamate + 2 ADP + phosphate + 2 H(+) [RHEA:18633]
  hydrogencarbonate + NH4(+) + 2 ATP = carbamoyl phosphate + 2 ADP + phosphate + 2 H(+) [RHEA:18029]
Step 2 of 3: aspartate carbamoyltransferase (EC 2.1.3.2). Genes: pyrB (F8O01_07865, A0A7J5BU71)
  carbamoyl phosphate + L-aspartate = N-carbamoyl-L-aspartate + phosphate + H(+) [RHEA:20013]
Step 3 of 3: dihydroorotase (EC 3.5.2.3). Genes: pyrC (F8O01_07860, A0A7J5BWD2)
  (S)-dihydroorotate + H2O = N-carbamoyl-L-aspartate + H(+) [RHEA:24296]

Sub-pathway: orotate from (S)-dihydroorotate (quinone route)
Step 1 of 1: dihydroorotate dehydrogenase (quinone) (EC 1.3.5.2). Genes: pyrD (F8O01_04125, A0A7J5BZM9)
  (S)-dihydroorotate + a quinone = orotate + a quinol [RHEA:30187]

Sub-pathway: UMP from orotate
Step 1 of 2: orotate phosphoribosyltransferase (EC 2.4.2.10). Genes: pyrE (F8O01_00560, A0A7J5C1U6)
  orotidine 5'-phosphate + diphosphate = orotate + 5-phospho-alpha-D-ribose 1-diphosphate [RHEA:10380]
Step 2 of 2: orotidine-5'-phosphate decarboxylase (EC 4.1.1.23). Genes: pyrF (F8O01_07840, A0A7J5BU28)
  orotidine 5'-phosphate + H(+) = UMP + CO2 [RHEA:11596]

Pathway: UMP biosynthesis via de novo pathway (pyrimidine metabolism) in Pseudoclavibacter chungangensis.
